ABC transporters - Salmo salar (Atlantic salmon)
KEGG pathway sasa02010
Organism: Salmo salar (Atlantic salmon) (Eukaryotes > Animals > Fishes > other Teleostei)
Projected from a reference pathway through KEGG orthologs, so not all of it need apply to this organism.
Class: Environmental Information Processing > Membrane transport

Genes:
100136364: cystic fibrosis transmembrane conductance regulator I [K05031; EC 5.6.1.6]
100136366: cystic fibrosis transmembrane conductance regulator II [K05031; EC 5.6.1.6]
106561050: ATP-binding cassette sub-family C member 8-like [K05032]
106584588: ATP-binding cassette sub-family C member 8-like [K05032]
abcc9 (106576597): ATP-binding cassette sub-family C member 9-like [K05033]
abca7 (106573884): ATP-binding cassette sub-family A member 1-like [K05641]
106577627: ATP-binding cassette sub-family A member 1-like [K05641]
106602602: ATP-binding cassette sub-family A member 1-like [K05641]
106604636: ATP-binding cassette sub-family A member 1-like [K05641]
106608787: ATP-binding cassette sub-family A member 1-like [K05641]
106609880: ATP-binding cassette sub-family A member 1-like [K05641]
106611642: ATP-binding cassette sub-family A member 1-like [K05641]
106580625: ATP-binding cassette sub-family A member 2-like [K05642]
abca2 (106585210): ATP-binding cassette sub-family A member 2-like [K05642]
abca12 (106586441): ATP binding cassette subfamily A member 12 [K05646]
abca5 (106612075): ATP-binding cassette sub-family A member 5-like [K05648]
tap1 (100136585): transporter 1, ATP binding cassette subfamily B member [K05653; EC 7.4.2.14]
tap2a (100136919): transport-associated protein 2A [K05654; EC 7.4.2.14]
tap2b (100136924): transport-associated protein 2b [K05654; EC 7.4.2.14]
abcb3 (100195045): ATP-binding cassette, sub-family B (MDR/TAP), member 3 [K05654; EC 7.4.2.14]
tap2t (106579291): antigen peptide transporter 2-like [K05654; EC 7.4.2.14]
abcb8 (106569347): ATP-binding cassette sub-family B member 8, mitochondrial-like [K05655]
106580516: ATP-binding cassette sub-family B member 9-like [K05656]
abcb9 (106585123): ATP-binding cassette sub-family B member 9-like [K05656]
abcb10 (106589657): ATP binding cassette subfamily B member 10 [K05657]
106574611: multidrug resistance protein 1-like [K05658; EC 7.6.2.2]
106576009: multidrug resistance protein 1-like [K05658; EC 7.6.2.2]
abcb5 (106574003): multidrug resistance protein 1-like [K05660]
106591193: multidrug resistance protein 1-like [K05660]
106574323: ATP-binding cassette sub-family B member 6, mitochondrial-like [K05661]
106574324: ATP-binding cassette sub-family B member 6, mitochondrial-like [K05661]
abcb6a (106575100): ATP-binding cassette sub-family B member 6, mitochondrial-like [K05661]
abcb7 (106604076): ATP binding cassette subfamily B member 7 [K05662]
abcb11b (106575306): bile salt export pump-like [K05664]
abcb11a (106581787): bile salt export pump-like [K05664]
106564615: multidrug resistance-associated protein 1-like [K05665; EC 7.6.2.3]
106588920: multidrug resistance-associated protein 1-like [K05665; EC 7.6.2.3]
106589063: multidrug resistance-associated protein 1-like [K05665; EC 7.6.2.3]
106601939: multidrug resistance-associated protein 1-like [K05665; EC 7.6.2.3]
106602017: multidrug resistance-associated protein 1-like [K05665; EC 7.6.2.3]
abcc2 (106576843): ATP binding cassette subfamily C member 2 [K05666]
106578846: canalicular multispecific organic anion transporter 2-like [K05667]
abcc3 (106589510): canalicular multispecific organic anion transporter 2-like [K05667]
106580650: multidrug resistance-associated protein 5-like [K05668]
wu:fb13g09 (106604461): multidrug resistance-associated protein 5-like [K05668]
106612343: multidrug resistance-associated protein 5-like [K05668]
abcc13 (106578442): canalicular multispecific organic anion transporter 2-like [K05670]
106592758: multidrug resistance-associated protein 9-like [K05672]
106574543: multidrug resistance-associated protein 4-like [K05673]
106574544: multidrug resistance-associated protein 4-like [K05673]
106574545: multidrug resistance-associated protein 4-like [K05673]
106575314: multidrug resistance-associated protein 4-like [K05673]
106575315: multidrug resistance-associated protein 4-like [K05673]
106586269: multidrug resistance-associated protein 4-like [K05673]
106564741: multidrug resistance-associated protein 7-like [K05674]
106587612: multidrug resistance-associated protein 7-like [K05674]
abcd1 (106572951): ATP-binding cassette sub-family D member 1-like [K05675; EC 7.6.2.4]
106575983: ATP-binding cassette sub-family D member 2-like [K05676; EC 7.6.2.4]
106609116: ATP-binding cassette sub-family D member 2-like [K05676; EC 7.6.2.4]
106568892: ATP-binding cassette sub-family D member 3-like [K05677; EC 7.6.2.4]
106578486: ATP-binding cassette sub-family D member 3-like [K05677; EC 7.6.2.4]
abcd3a (106590647): ATP-binding cassette sub-family D member 3 [K05677; EC 7.6.2.4]
106599146: ATP-binding cassette sub-family D member 3-like [K05677; EC 7.6.2.4]
abcd4 (106608305): ATP binding cassette subfamily D member 4 [K05678; EC 7.6.2.8]
abcg1 (106580671): ATP-binding cassette sub-family G member 1-like [K05679]
106612441: ATP-binding cassette sub-family G member 1-like [K05679]
abcg4a (106602863): ATP-binding cassette sub-family G member 4-like [K05680]
abcg2 (100380370): ATP binding cassette subfamily G member 2 (Junior blood group) [K05681]
106578162: ATP-binding cassette sub-family G member 2-like [K05681]
106602338: ATP-binding cassette sub-family G member 2-like [K05681]
abcg5 (106589694): ATP binding cassette subfamily G member 5 [K05683]
abcg8 (106589695): ATP binding cassette subfamily G member 8 [K05684]
